A KEGG organism pathway
Organism: Haematospirillum jordaniae (Prokaryotes > Bacteria > Alphaproteobacteria > Haematospirillum)
The steps and any description are KEGG's general ones. This genome's genes are matched to them by orthology.

[Reactions]
3-Methyl-2-oxobutanoic acid => L-Valine. L-Valine + 2-Oxoglutarate <=> 3-Methyl-2-oxobutanoic acid + L-Glutamate (R01214, EC 2.6.1.42). Catalysed by branched-chain amino acid aminotransferase: AY555_05570.
(S)-3-Methyl-2-oxopentanoic acid => L-Isoleucine. L-Isoleucine + 2-Oxoglutarate <=> (S)-3-Methyl-2-oxopentanoic acid + L-Glutamate (R02199, EC 2.6.1.42). Catalysed by branched-chain amino acid aminotransferase: AY555_05570.
3-Methyl-2-oxobutanoic acid => L-Valine. L-Valine + H2O + NAD+ <=> 3-Methyl-2-oxobutanoic acid + Ammonia + NADH + H+ (R01434, EC 1.4.1.9). Catalysed by leucine dehydrogenase: AY555_04735.
(S)-3-Methyl-2-oxopentanoic acid => L-Isoleucine. L-Isoleucine + NAD+ + H2O <=> (S)-3-Methyl-2-oxopentanoic acid + Ammonia + NADH + H+ (R02196, EC 1.4.1.9). Catalysed by leucine dehydrogenase: AY555_04735.
L-Leucine <=> 4-Methyl-2-oxopentanoate. L-Leucine + H2O + NAD+ <=> 4-Methyl-2-oxopentanoate + Ammonia + NADH + H+ (R01088, EC 1.4.1.9). Catalysed by leucine dehydrogenase: AY555_04735.
L-Leucine <=> 4-Methyl-2-oxopentanoate. L-Leucine + 2-Oxoglutarate <=> 4-Methyl-2-oxopentanoate + L-Glutamate (R01090, EC 2.6.1.42). Catalysed by branched-chain amino acid aminotransferase: AY555_05570.

This pathway is Valine, leucine and isoleucine biosynthesis - Haematospirillum jordaniae.
KEGG pathway hjo00290
Class: Metabolism > Amino acid metabolism
